Tetrahydrofolylpolyglutamate biosynthesis in Cryptococcus deneoformans JEC21

Class: Cofactor biosynthesis. Proteins placed by automatic annotation (unreviewed entries).

Member: tetrahydrofolate synthase (EC 6.3.2.17). Genes: CNC04840 (Q5KJZ3)
  (6S)-5,6,7,8-tetrahydrofolyl-(gamma-L-Glu)(n) + L-glutamate + ATP = (6S)-5,6,7,8-tetrahydrofolyl-(gamma-L-Glu)(n+1) + ADP + phosphate + H(+) [RHEA:10580]
Other members. Genes: CNH02620 (Q5KCY2)
